Organism: Gossypium hirsutum
Source: MapMan bin assignment (PLAZA 5.0)

Genes assigned to this bin (21):
Gohir.A09G249700, Gohir.A03G000007, Gohir.A06G201400, Gohir.A08G253600, Gohir.A04G000600, Gohir.D03G178425, Gohir.A03G000002, Gohir.A11G000150, Gohir.1Z049406, Gohir.D05G388800, Gohir.1Z049490, Gohir.D05G388750, Gohir.A04G000400, Gohir.A13G000950, Gohir.A12G000850, Gohir.A01G000401, Gohir.A11G000300, Gohir.A06G201500, Gohir.A08G000028, Gohir.A12G000500, Gohir.A05G415701

MapMan bin: Protein translocation > peroxisome > importomer translocation system > cargo-receptor system > component Pex5
Identifier: 23.4.1.1.1
Parent bin: Protein translocation > peroxisome > importomer translocation system > cargo-receptor system
